EMBL GEMs Legionella oakridgensis ATCC 33761 DSM 21215 ATCC 33761 DSM 21215 OR 10: Methionine Metabolism
Organism: Legionella oakridgensis ATCC 33761 DSM 21215 ATCC 33761 DSM 21215 OR 10
17 reactions and 7 genes.
The model file names no subsystems; reactions are grouped by the subsystem or pathway that their identifiers have in BiGG, VMH, KEGG or MetaCyc, so a group may be only a fragment of its pathway.

reaction | equation | compartment | EC | gene rule | PMID
Homoserine O trans acetylase | Acetyl-CoA + L-Homoserine <=> CoA + O Acetyl L homoserine | cytosol | 2.3.1.31 | - | -
O acetylhomoserine  thiol  lyase | Hydrogen sulfide + O Acetyl L homoserine => Acetate + H+ + L-Homocysteine | cytosol | 2.5.1.49 | WP_025385954.1 | -
Adenosylhomocysteinase | S-Adenosyl-L-homocysteine + H2O <=> Adenosine + L-Homocysteine | cytosol | 3.3.1.1 | WP_025386275.1 | -
Cystathionine beta synthase | L-Homocysteine + L-Serine => L-Cystathionine + H2O | cytosol | 4.2.1.22 | WP_025384697.1 | -
Cystathionine g lyase | L-Cystathionine + H2O => 2-Oxobutanoate + L-Cysteine + Ammonium | cytosol | 4.4.1.1 | WP_025385954.1 | -
Metb1 | L-Cysteine + O Acetyl L homoserine => Acetate + L-Cystathionine + H+ | cytosol | 2.5.1.48 | WP_025385954.1 | -
Cystathionine b-lyase | L-Cystathionine + H2O => L-Homocysteine + Ammonium + Pyruvate | cytosol | 4.4.1.8 | - | -
O-succinylhomoserine lyase (L-cysteine) | L-Cysteine + O-Succinyl-L-homoserine => L-Cystathionine + H+ + Succinate | cytosol | 2.5.1.48 | WP_025385954.1 | -
Homoserine O-succinyltransferase | L-Homoserine + Succinyl-CoA => CoA + O-Succinyl-L-homoserine | cytosol | 2.3.1.46 | - | -
O-succinylhomoserine lyase (H2S) | Hydrogen sulfide + O-Succinyl-L-homoserine => H+ + L-Homocysteine + Succinate | cytosol | 2.5.1.48 | WP_025385954.1 | -
O succinylhomoserine lyase  elimination   reversible | H2O + O-Succinyl-L-homoserine => 2-Oxobutanoate + H+ + Ammonium + Succinate | cytosol | 4.2.99.9 | WP_025385954.1 | -
Cytosine 5 methyltransferase | S-Adenosyl-L-methionine + Cytosine <=> S-Adenosyl-L-homocysteine + H+ + 5-Methylcytosine | cytosol | 2.1.1.37 | - | -
Methionine adenosyltransferase | ATP + H2O + L-Methionine => S-Adenosyl-L-methionine + Phosphate + Diphosphate | cytosol | 2.5.1.6 | WP_025386276.1 | -
Methionine oxidation (spontaneous) | Hydrogen peroxide + L-Methionine => H2O + L-Methionine Sulfoxide | cytosol | - | none (spontaneous) | -
L-methionine-S-oxide reductase | L-Methionine Sulfoxide + Reduced thioredoxin => H2O + L-Methionine + Oxidized thioredoxin | cytosol | 1.8.4.14 | WP_025386474.1 or WP_025386648.1 or (WP_025386642.1 and WP_025386648.1) | -
Methionine oxidation 2 (spontaneous) | Hydrogen peroxide + L-Methionine => H2O + L-methionine-R-sulfoxide | cytosol | - | none (spontaneous) | -
L-methionine-R-sulfoxide reductase | L-methionine-R-sulfoxide + Reduced thioredoxin => H2O + L-Methionine + Oxidized thioredoxin | cytosol | 1.8.4.14 | WP_025386474.1 | -

Genes: WP_025386275.1, WP_025385954.1, WP_025384697.1, WP_025386276.1, WP_025386474.1, WP_025386648.1, WP_025386642.1